L-proline degradation into L-glutamate in Stackebrandtia albiflava

Class: Amino-acid degradation. Proteins placed by automatic annotation (unreviewed entries).

Sub-pathway: L-glutamate from L-proline
Step 1 of 2: proline dehydrogenase (EC 1.5.5.2). Genes: LX16_4158 (A0A562UYP6)
  L-proline + a quinone = (S)-1-pyrroline-5-carboxylate + a quinol + H(+) [RHEA:23784]
Step 2 of 2: L-glutamate gamma-semialdehyde dehydrogenase (EC 1.2.1.88). Genes: LX16_3615 (A0A562V4N3)
  L-glutamate 5-semialdehyde + NAD(+) + H2O = L-glutamate + NADH + 2 H(+) [RHEA:30235]
